Nucleotide excision repair - Nitrincola iocasae
KEGG pathway nik03420
Organism: Nitrincola iocasae (Prokaryotes > Bacteria > other Gammaproteobacteria > Nitrincola)
Projected from a reference pathway through KEGG orthologs, so not all of it need apply to this organism.
Class: Genetic Information Processing > Replication and repair

[Genes]
F5I99_08230: transcription-repair coupling factor [K03723; EC 5.6.2.4]
uvrA (F5I99_16410): excinuclease ABC subunit UvrA [K03701]
uvrB (F5I99_07170): excinuclease ABC subunit UvrB [K03702]
uvrC (F5I99_08790): excinuclease ABC subunit UvrC [K03703]
uvrD (F5I99_17955): DNA helicase II [K03657; EC 5.6.2.4]
polA (F5I99_17940): DNA polymerase I [K02335; EC 2.7.7.7]
ligA (F5I99_14395): NAD-dependent DNA ligase LigA [K01972; EC 6.5.1.2]
F5I99_13255: ATP-dependent DNA helicase [K10844; EC 5.6.2.3]
